Organism: Daucus carota
Source: MapMan bin assignment (PLAZA 5.0)

Genes assigned to this bin (2):
- DCAR_000537
- DCAR_023130

MapMan bin: RNA processing > pre-mRNA splicing > U6-associated LSm accessory ribonucleoprotein complex > component LSm5
Identifier: 16.2.3.5
Parent bin: RNA processing > pre-mRNA splicing > U6-associated LSm accessory ribonucleoprotein complex
